Apoptosis - fly - Polyodon spathula (Mississippi paddlefish)
KEGG pathway pspa04214
Organism: Polyodon spathula (Mississippi paddlefish) (Eukaryotes > Animals > Fishes > other Actinopterygii)
Genes are placed on KEGG's reference pathway by orthology. The organism may not use every step.
Class: Cellular Processes > Cell growth and death

## Interactions and regulation (reference wiring, genes placed by orthology)
  Key: -> activation, -| inhibition, => induced expression, =| repressed expression, --- binding, -+- dissociation, ..> indirect effect, -/- lost interaction, ... state change.
  elf1 group (elf1, 121295519 [ELF1_2_4], 121320954 [ELF1_2_4], 121325222 [ELF1_2_4], 121327723 [ELF1_2_4], 121330583 [ELF1_2_4]) => casp7 group (casp7, 121302301 [CASP7], 121303085 [CASP7], 121320517 [CASP7], 121322130 [CASP7])
  prdx4 -| 121295567 [XIAP]/121318906 [XIAP]
  121295567 [XIAP]/121318906 [XIAP] -| casp7 group; traf4a/121306730 [TRAF4]
  casp7 group -| parp1
  traf4a/121306730 [TRAF4] -> map3k5/121308330 [MAP3K5]/121316398 [MAP3K5]
  map3k5/121308330 [MAP3K5]/121316398 [MAP3K5] -> mapk9 group (mapk9, 121301569 [JNK], 121316125 [JNK], 121321798 [JNK], 121324174 [JNK], 121325682 [JNK]) (indirect effect)
  mapk9 group -> 121303585 [JUN] group (121303585 [JUN], 121314498 [JUN], 121327132 [JUN], 121330935 [JUN]) (phosphorylation)
  121303585 [JUN] group => 121315952 [DUSP10]/121317078 [DUSP10]
  121315952 [DUSP10]/121317078 [DUSP10] -| mapk9 group
  eif2ak3/121314894 [EIF2AK3] -> 121306135 [ATF4]/121306136 [ATF4]
  121306135 [ATF4]/121306136 [ATF4] -| 121295567 [XIAP]/121318906 [XIAP] (repression)
  121315538 [HTRA2]/121331242 [HTRA2] -| 121295567 [XIAP]/121318906 [XIAP]
  121321941 [CASP8] group (121321941 [CASP8], 121322097 [CASP8], 121322099 [CASP8], 121322100 [CASP8], 121322854 [CASP8], 121322856 [CASP8], 121323064 [CASP8], 121323616 [CASP8]) -> casp7 group
  121313118 [EGFR]/121314598 [EGFR] -> 121318385 [KRAS]/121319713 [KRAS]
  121318385 [KRAS]/121319713 [KRAS] -> 121318501 [BRAF]/121319596 [BRAF]
  121318501 [BRAF]/121319596 [BRAF] -> mapk3 group (mapk3, 121297147 [ERK], 121305215 [ERK], 121307738 [ERK])
  the complex of stk3/121313233 [STK3] + sav1/121329826 [SAV1] + lats1 group (lats1, 121315822 [LATS1_2], 121320472 [LATS1_2], 121327811 [LATS1_2]) -| 121295567 [XIAP]/121318906 [XIAP] (repression)
  atm -> tp63/121326710 [TP63]
  121323613 [ATR]/121326592 [ATR] -> tp63/121326710 [TP63]
  121294705 [TRAF6]/121329873 [TRAF6] -> the complex of tab2/121315825 [MAP3K7IP2] + map3k7/121315455 [MAP3K7]
  map3k7/121315455 [MAP3K7] -> map2k7 (phosphorylation)
  map2k7 -> mapk9 group (phosphorylation)

## Genes
  boka (121323183): Bcl-2-related ovarian killer protein [K02561]
  121327271: Bcl-2-related ovarian killer protein [K02561]
  121294705: TNF receptor-associated factor 6-like [K03175; EC 2.3.2.27]
  121329873: TNF receptor-associated factor 6-like [K03175; EC 2.3.2.27]
  prdx4 (121302640): peroxiredoxin-4 isoform X1 [K03386; EC 1.11.1.24]
  121313118: epidermal growth factor receptor-like isoform X1 [K04361; EC 2.7.10.1]
  121314598: epidermal growth factor receptor-like [K04361; EC 2.7.10.1]
  121318501: serine/threonine-protein kinase B-raf-like isoform X1 [K04365; EC 2.7.11.1]
  121319596: serine/threonine-protein kinase B-raf-like isoform X1 [K04365; EC 2.7.11.1]
  121297147: mitogen-activated protein kinase 1-like [K04371; EC 2.7.11.24]
  121305215: mitogen-activated protein kinase 1-like [K04371; EC 2.7.11.24]
  mapk3 (121306857): mitogen-activated protein kinase 3 isoform X1 [K04371; EC 2.7.11.24]
  121307738: mitogen-activated protein kinase 1 [K04371; EC 2.7.11.24]
  121306135: cyclic AMP-dependent transcription factor ATF-4-like [K04374]
  121306136: cyclic AMP-dependent transcription factor ATF-4-like [K04374]
  121302301: caspase-7-like [K04397; EC 3.4.22.60]
  121303085: caspase-7-like [K04397; EC 3.4.22.60]
  121320517: caspase-3-like [K04397; EC 3.4.22.60]
  121322130: caspase-7-like [K04397; EC 3.4.22.60]
  casp7 (121326143): caspase-7 isoform X1 [K04397; EC 3.4.22.60]
  121321941: caspase-8-like [K04398; EC 3.4.22.61]
  121322097: uncharacterized protein LOC121322097 [K04398; EC 3.4.22.61]
  121322099: caspase-8-like isoform X1 [K04398; EC 3.4.22.61]
  121322100: caspase-8-like [K04398; EC 3.4.22.61]
  121322854: caspase-8-like [K04398; EC 3.4.22.61]
  121322856: caspase-8-like [K04398; EC 3.4.22.61]
  121323064: caspase-8-like [K04398; EC 3.4.22.61]
  121323616: caspase-8-like [K04398; EC 3.4.22.61]
  121315825: TAK1-binding protein 2 [K04404]
  tab2 (121316944): TGF-beta-activated kinase 1 and MAP3K7-binding protein 2 isoform X1 [K04404]
  121313233: serine/threonine kinase 3 [K04412]
  stk3 (121314948): serine/threonine-protein kinase 3 [K04412]
  121308330: mitogen-activated protein kinase kinase kinase 5-like [K04426; EC 2.7.11.25]
  121316398: mitogen-activated protein kinase kinase kinase 5-like [K04426; EC 2.7.11.25]
  map3k5 (121316932): mitogen-activated protein kinase kinase kinase 5 [K04426; EC 2.7.11.25]
  121315455: mitogen-activated protein kinase kinase kinase 7-like isoform X1 [K04427; EC 2.7.11.25]
  map3k7 (121317588): mitogen-activated protein kinase kinase kinase 7 isoform X1 [K04427; EC 2.7.11.25]
  map2k7 (121309118): dual specificity mitogen-activated protein kinase kinase 7 isoform X1 [K04431; EC 2.7.12.2]
  mapk9 (121296957): mitogen-activated protein kinase 9 isoform X1 [K04440; EC 2.7.11.24]
  121301569: mitogen-activated protein kinase 10 isoform X1 [K04440; EC 2.7.11.24]
  121316125: mitogen-activated protein kinase 10-like isoform X1 [K04440; EC 2.7.11.24]
  121321798: mitogen-activated protein kinase 8-like isoform X1 [K04440; EC 2.7.11.24]
  121324174: mitogen-activated protein kinase 9-like isoform X1 [K04440; EC 2.7.11.24]
  121325682: mitogen-activated protein kinase 8 isoform X1 [K04440; EC 2.7.11.24]
  121303585: transcription factor AP-1-like [K04448]
  121314498: transcription factor AP-1-like [K04448]
  121327132: transcription factor AP-1-like [K04448]
  121330935: transcription factor AP-1-like [K04448]
  121295567: E3 ubiquitin-protein ligase XIAP-like [K04725; EC 2.3.2.27]
  121318906: E3 ubiquitin-protein ligase XIAP-like [K04725; EC 2.3.2.27]
  atm (121302935): serine-protein kinase ATM isoform X1 [K04728; EC 2.7.11.1]
  121299911: translocator protein-like [K05770]
  121304790: translocator protein-like [K05770]
  121328735: mitofusin-2 isoform X1 [K06030; EC 3.6.5.-]
  121328846: mitofusin-2-like isoform X1 [K06030; EC 3.6.5.-]
  121323613: serine/threonine-protein kinase ATR-like [K06640; EC 2.7.11.1]
  121326592: LOW QUALITY PROTEIN: serine/threonine-protein kinase ATR-like [K06640; EC 2.7.11.1]
  121318385: GTPase KRas [K07827]
  121319713: GTPase KRas [K07827]
  121295750: mitochondrial Rho GTPase 1-like isoform X1 [K07870; EC 3.6.5.-]
  121296300: mitochondrial Rho GTPase 1 isoform X1 [K07870; EC 3.6.5.-]
  121315538: serine protease HTRA2, mitochondrial-like isoform X1 [K08669; EC 3.4.21.108]
  121331242: serine protease HTRA2, mitochondrial-like [K08669; EC 3.4.21.108]
  121322546: cytochrome c, somatic [K08738]
  121315822: serine/threonine-protein kinase LATS1-like isoform X1 [K08791; EC 2.7.11.1]
  lats1 (121316937): serine/threonine-protein kinase LATS1 isoform X1 [K08791; EC 2.7.11.1]
  121320472: serine/threonine-protein kinase LATS2-like [K08791; EC 2.7.11.1]
  121327811: serine/threonine-protein kinase LATS2-like [K08791; EC 2.7.11.1]
  eif2ak3 (121294698): eukaryotic translation initiation factor 2-alpha kinase 3 [K08860; EC 2.7.11.1]
  121314894: eukaryotic translation initiation factor 2-alpha kinase 3-like isoform X1 [K08860; EC 2.7.11.1]
  121295519: ETS-related transcription factor Elf-1-like [K09428]
  elf1 (121318795): ETS-related transcription factor Elf-1 isoform X1 [K09428]
  121320954: ETS-related transcription factor Elf-1-like isoform X1 [K09428]
  121325222: ETS-related transcription factor Elf-2-like isoform X1 [K09428]
  121327723: ETS-related transcription factor Elf-1-like isoform X1 [K09428]
  121330583: ETS-related transcription factor Elf-2-like isoform X1 [K09428]
  121306730: TNF receptor-associated factor 4 [K09848]
  traf4a (121308777): TNF receptor-associated factor 4 [K09848]
  tp63 (121323012): tumor protein 63 isoform X1 [K10149]
  121326710: tumor protein 63-like isoform X1 [K10149]
  121315672: baculoviral IAP repeat-containing protein 6-like isoform X1 [K10586; EC 2.3.2.23]
  121316749: baculoviral IAP repeat-containing protein 6-like isoform X1 [K10586; EC 2.3.2.23]
  sav1 (121324159): scaffold protein salvador [K16686]
  121329826: scaffold protein salvador [K16686]
  121318603: dynamin-1-like protein isoform X1 [K17065; EC 3.6.5.5]
  121319544: dynamin-1-like protein isoform X1 [K17065; EC 3.6.5.5]
  121315952: dual specificity protein phosphatase 10-like [K20216; EC 3.1.3.16, 3.1.3.48]
  121317078: dual specificity protein phosphatase 10-like [K20216; EC 3.1.3.16, 3.1.3.48]
  parp1 (121317135): poly [ADP-ribose] polymerase 1 isoform X1 [K24070; EC 2.4.2.30]
